A KEGG organism pathway
Organism: Vespa crabro (European hornet) (Eukaryotes > Animals > Insects > Hymenoptera)
Projected from a reference pathway through KEGG orthologs, so not all of it need apply to this organism.

## Reaction sequence 1
1) L-Ornithine <=> L-Glutamate 5-semialdehyde. L-Ornithine + 2-Oxoglutarate <=> L-Glutamate 5-semialdehyde + L-Glutamate (R00667, EC 2.6.1.13). Catalysed by ornithine--oxo-acid transaminase: 124431223, 124431224.
2) L-Glutamate 5-semialdehyde <=> (S)-1-Pyrroline-5-carboxylate. L-Glutamate 5-semialdehyde <=> (S)-1-Pyrroline-5-carboxylate + H2O (R03314). Non-enzymatic.
3) (S)-1-Pyrroline-5-carboxylate <=> L-Proline. L-Proline + NAD+ <=> (S)-1-Pyrroline-5-carboxylate + NADH + H+ (R01248, EC 1.5.1.2). Catalysed by pyrroline-5-carboxylate reductase: P5cr-2 (124422358), P5cr (124430255). Alternatively: L-Proline + NADP+ <=> (S)-1-Pyrroline-5-carboxylate + NADPH + H+ (R01251, EC 1.5.1.2). Catalysed by pyrroline-5-carboxylate reductase: P5cr-2, P5cr.
4) L-Proline => (S)-1-Pyrroline-5-carboxylate. L-Proline + Quinone <=> (S)-1-Pyrroline-5-carboxylate + Hydroquinone (R01253, EC 1.5.5.2). Catalysed by proline dehydrogenase: slgA (124428732).

## Reaction sequence 2
1) L-Glutamate => L-Glutamyl 5-phosphate. ATP + L-Glutamate <=> ADP + L-Glutamyl 5-phosphate (R00239, EC 2.7.2.11). Catalysed by delta-1-pyrroline-5-carboxylate synthetase: P5CS (124431464).
2) L-Glutamyl 5-phosphate => L-Glutamate 5-semialdehyde. L-Glutamate 5-semialdehyde + Orthophosphate + NADP+ <=> L-Glutamyl 5-phosphate + NADPH + H+ (R03313, EC 1.2.1.41). Catalysed by delta-1-pyrroline-5-carboxylate synthetase: P5CS.
3) L-Glutamate 5-semialdehyde <=> (S)-1-Pyrroline-5-carboxylate. L-Glutamate 5-semialdehyde <=> (S)-1-Pyrroline-5-carboxylate + H2O (R03314). Non-enzymatic.
4) (S)-1-Pyrroline-5-carboxylate <=> L-Proline. Reaction R01251 (P5cr-2, P5cr), as in step 3 of reaction sequence 1.

## Reaction sequence 3
1) L-Arginine => L-Ornithine. L-Arginine + H2O <=> L-Ornithine + Urea (R00551, EC 3.5.3.1). Catalysed by arginase: arg (124428837).
2) L-Ornithine => Putrescine. L-Ornithine <=> Putrescine + CO2 (R00670, EC 4.1.1.17). Catalysed by ornithine decarboxylase: 124432398, 124432399, 124432407, 124432421, 124432486, 124432487, 124432488, 124432501.

## Reaction sequence 4 (genes listed for only part of it)
1) L-Arginine => Agmatine. Reaction R00566. No gene is listed for this step.
2) Agmatine => Putrescine. Reaction R01157. No gene is listed for this step.
3) New starting compound: S-Adenosyl-L-methionine => S-Adenosylmethioninamine. S-Adenosyl-L-methionine + H+ <=> S-Adenosylmethioninamine + CO2 (R00178, EC 4.1.1.50). Catalysed by S-adenosylmethionine decarboxylase: SamDC (124430522).
4) S-Adenosylmethioninamine + Putrescine => Spermidine. S-Adenosylmethioninamine + Putrescine <=> 5'-Methylthioadenosine + Spermidine (R01920, EC 2.5.1.16). Catalysed by spermidine synthase: SpdS (124427275).

## Further reactions
N4-Acetylaminobutanal => 4-Acetamidobutanoate. N4-Acetylaminobutanal + NAD+ + H2O <=> 4-Acetamidobutanoate + NADH + H+ (R05050, EC 1.2.1.3). Catalysed by aldehyde dehydrogenase (NAD+): 124424733, Aldh (124429971); aldehyde dehydrogenase family 7 member A1: Aldh7A1 (124426691).
L-Glutamate 5-semialdehyde => L-Glutamate. L-Glutamate 5-semialdehyde + NADP+ + H2O <=> L-Glutamate + NADPH + H+ (R13148, EC 1.2.1.88). Catalysed by 1-pyrroline-5-carboxylate dehydrogenase: P5CDh1 (124425110).
L-Arginine => L-Arginine phosphate. ATP + L-Arginine <=> ADP + L-Arginine phosphate (R00554, EC 2.7.3.3). Catalysed by arginine kinase: Argk1 (124429105).
L-Arginine => N(omega)-Hydroxyarginine. L-Arginine + Oxygen + NADPH + H+ <=> N(omega)-Hydroxyarginine + NADP+ + H2O (R00558, EC 1.14.13.39). Catalysed by nitric-oxide synthase, brain: Nos (124425228).
N(omega)-Hydroxyarginine => Nitric oxide. NADPH + 2 N(omega)-Hydroxyarginine + 2 Oxygen + H+ <=> NADP+ + 2 Nitric oxide + 2 L-Citrulline + 2 H2O (R00111, EC 1.14.13.39). Catalysed by nitric-oxide synthase, brain: Nos.
4-Aminobutanoate => Homocarnosine. Homocarnosine + H2O <=> 4-Aminobutanoate + L-Histidine (R01992, EC 3.4.13.18). Catalysed by cytosolic nonspecific dipeptidase: Cndp2 (124432454).
4-Aminobutyraldehyde => 4-Aminobutanoate. 4-Aminobutyraldehyde + NADP+ + H2O <=> 4-Aminobutanoate + NADPH + H+ (R01986, EC 1.2.1.3). Catalysed by aldehyde dehydrogenase (NAD+): 124424733, Aldh; aldehyde dehydrogenase family 7 member A1: Aldh7A1.
4-Aminobutyraldehyde => 4-Aminobutanoate. 4-Aminobutyraldehyde + NAD+ + H2O <=> 4-Aminobutanoate + NADH + H+ (R02549, EC 1.2.1.3). Catalysed by aldehyde dehydrogenase (NAD+): 124424733, Aldh; aldehyde dehydrogenase family 7 member A1: Aldh7A1.
S-Adenosylmethioninamine + Spermidine => Spermine. S-Adenosylmethioninamine + Spermidine <=> 5'-Methylthioadenosine + Spermine (R02869, EC 2.5.1.22). Catalysed by spermine synthase: Sms (124426327).
Spermine => Spermidine. Spermine + Oxygen + H2O <=> Spermidine + 3-Aminopropanal + Hydrogen peroxide (R09076, EC 1.5.3.16). Catalysed by spermine oxidase: 124428640.
L-Glutamate 5-semialdehyde => L-Glutamate. L-Glutamate 5-semialdehyde + NAD+ + H2O <=> L-Glutamate + NADH + H+ (R00245, EC 1.2.1.88). Catalysed by 1-pyrroline-5-carboxylate dehydrogenase: P5CDh1.
(S)-1-Pyrroline-5-carboxylate => L-Glutamate. (S)-1-Pyrroline-5-carboxylate + NAD+ + 2 H2O <=> L-Glutamate + NADH + H+ (R00707, EC 1.2.1.88). Catalysed by 1-pyrroline-5-carboxylate dehydrogenase: P5CDh1.
L-Proline => Hydroxyproline. L-Proline + 2-Oxoglutarate + Oxygen <=> Hydroxyproline + Succinate + CO2 (R01252, EC 1.14.11.2). Catalysed by prolyl 4-hydroxylase: PH4alphaEFB (124421713).
L-1-Pyrroline-3-hydroxy-5-carboxylate => Hydroxyproline. Hydroxyproline + NAD+ <=> L-1-Pyrroline-3-hydroxy-5-carboxylate + NADH + H+ (R03291, EC 1.5.1.2). Catalysed by pyrroline-5-carboxylate reductase: P5cr-2, P5cr.
L-1-Pyrroline-3-hydroxy-5-carboxylate => Hydroxyproline. Hydroxyproline + NADP+ <=> L-1-Pyrroline-3-hydroxy-5-carboxylate + NADPH + H+ (R03293, EC 1.5.1.2). Catalysed by pyrroline-5-carboxylate reductase: P5cr-2, P5cr.
L-4-Hydroxyglutamate semialdehyde => L-erythro-4-Hydroxyglutamate. L-erythro-4-Hydroxyglutamate + NADH + H+ <=> L-4-Hydroxyglutamate semialdehyde + NAD+ + H2O (R05051, EC 1.2.1.88). Catalysed by 1-pyrroline-5-carboxylate dehydrogenase: P5CDh1.
L-erythro-4-Hydroxyglutamate => (4R)-4-Hydroxy-2-oxoglutarate. L-erythro-4-Hydroxyglutamate + 2-Oxoglutarate <=> (4R)-4-Hydroxy-2-oxoglutarate + L-Glutamate (R05052, EC 2.6.1.1). Catalysed by aspartate aminotransferase, cytoplasmic: Got1 (124423101); aspartate aminotransferase, mitochondrial: Got2 (124424054).
L-1-Pyrroline-3-hydroxy-5-carboxylate => L-erythro-4-Hydroxyglutamate. L-1-Pyrroline-3-hydroxy-5-carboxylate + NAD+ + 2 H2O <=> L-erythro-4-Hydroxyglutamate + NADH + H+ (R04444, EC 1.2.1.88). Catalysed by 1-pyrroline-5-carboxylate dehydrogenase: P5CDh1.
L-1-Pyrroline-3-hydroxy-5-carboxylate => L-erythro-4-Hydroxyglutamate. L-1-Pyrroline-3-hydroxy-5-carboxylate + NADP+ + 2 H2O <=> L-erythro-4-Hydroxyglutamate + NADPH + H+ (R04445, EC 1.2.1.88). Catalysed by 1-pyrroline-5-carboxylate dehydrogenase: P5CDh1.
D-Proline => 1-Pyrroline-2-carboxylate. D-Proline + Oxygen <=> 1-Pyrroline-2-carboxylate + Hydrogen peroxide (R02894, EC 1.4.3.3). Catalysed by D-amino-acid oxidase: Daao2 (124429802).

The pathway described above: Arginine and proline metabolism - Vespa crabro (European hornet)
KEGG pathway vcrb00330
Class: Metabolism > Amino acid metabolism

## Modules complete in this genome
Polyamine biosynthesis, arginine => ornithine => putrescine (M00134)
Proline biosynthesis, glutamate => proline (M00015)
Proline degradation, proline => glutamate (M00970)
Proline metabolism (M00972)
